Lipids in Mycobacterium mageritense DSM 44476 CIP 104973
Subsystem of EMBL GEMs Mycobacterium mageritense DSM 44476 CIP 104973, a genome-scale metabolic model of Mycobacterium mageritense DSM 44476 CIP 104973. It holds 5 reactions and 5 genes.
The model file names no subsystems; reactions are grouped by the subsystem or pathway that their identifiers have in BiGG, VMH, KEGG or MetaCyc, so a group may be only a fragment of its pathway.

- Acetyl-CoA + Decanoyl CoA ⇌ 3-Oxododecanoyl-CoA + CoA in the cytosol. Acetyl CoA C acyltransferase  decanoyl CoA (EC 2.3.1.16), encoded by WP_036437892.1.
- Acetyl-CoA + Dodecanoyl CoA n C120CoA ⇌ 3-Oxotetradecanoyl-CoA + CoA in the cytosol. Acetyl CoA C acyltransferase  dodecanoyl CoA, encoded by WP_036437892.1.
- O2 + 2 2-Methylbutanoyl-CoA → 2 H2O + 2 Trans-2-Methylbut-2-enoyl-CoA in the cytosol. Acyl CoA dehydrogenase  2 methylbutnoyl CoA (EC 1.3.99.2), encoded by WP_036442425.1 or WP_051578406.1.
- NAD+ + Decanoyl CoA ⇌ Trans-Dec-2-enoyl-CoA + H+ + NADH in the cytosol. Acyl CoA dehydrogenase  decanoyl CoA (EC 1.1.1, 1.3.99.3), encoded by WP_036428480.1 or WP_036432231.1.
- NAD+ + Dodecanoyl CoA n C120CoA ⇌ H+ + NADH + Trans Dodec 2 enoyl CoA in the cytosol. Acyl CoA dehydrogenase  dodecanoyl CoA, encoded by WP_036428480.1 or WP_036432231.1.

Genes: WP_036437892.1, WP_036442425.1, WP_051578406.1, WP_036428480.1, WP_036432231.1